Histidine biosynthesis in Sulfurihydrogenibium azorense Az-Fu1

Genome GCF_000021545.1 (Aquificota); 11 of 11 orthologous groups present.

- PrsA, Phosphoribosylpyrophosphate synthetase (COG0462; EC 2.7.6.1): SULAZ_RS01065 (WP_012674616.1, 311 aa)
- HisG, ATP phosphoribosyltransferase (COG0040; EC 2.4.2.17): SULAZ_RS01940 (WP_012674398.1, 212 aa)
- HisI2, Phosphoribosyl-ATP pyrophosphohydrolase (COG0140; EC 3.6.1.31): SULAZ_RS01585 (WP_012674844.1, 208 aa)
- HisI1, Phosphoribosyl-AMP cyclohydrolase (COG0139; EC 3.5.4.19): SULAZ_RS01585 (WP_012674844.1, 208 aa)
- HisA, Phosphoribosylformimino-5-aminoimidazole carboxamide ribonucleotide (ProFAR) isomerase (COG0106; EC 5.3.1.16): SULAZ_RS00435 (WP_012675024.1, 239 aa)
- HisF, Imidazole glycerol-phosphate, synthase subunit (COG0107; EC 4.3.2.10): SULAZ_RS07265 (WP_012673675.1, 252 aa)
- HisH, Imidazole glycerol-phosphate synthase, glutamine amidotransferase subunit (COG0118; EC 4.3.2.10): SULAZ_RS01865 (WP_012673838.1, 205 aa)
- HisB2, Imidazole glycerol-phosphate dehydratase (COG0131; EC 4.2.1.19): SULAZ_RS04700 (WP_012674108.1, 195 aa)
- HisB1/GmhB, Histidinol phosphatase, HAD superfamily (COG0241; EC 3.1.3.15): SULAZ_RS08385 (WP_012674605.1, 182 aa)
- HIS2, Histidinol phosphatase, PHP family (COG1387; EC 3.1.3.15): SULAZ_RS04645 (WP_012674658.1, 582 aa)
- HisD, Histidinol dehydrogenase (COG0141; EC 1.1.1.23): SULAZ_RS04990 (WP_012674840.1, 428 aa)
